AGORA2 Aeromonas veronii AVNIH1: Glutathione metabolism
Organism: Aeromonas veronii AVNIH1
8 reactions and 13 genes.

1. (5-Glutamyl)-peptide:amino-acid 5-glutamyltransferase, EC 2.3.2.2
   L-3-Cyanoalanine + L-glutamate + H+ <-> gamma-Glutamyl-beta-cyanoalanine + H2O  (cytosol)
   Genes: Aeromonas_veronii_AVNIH1__.RAST.CDS.1335
   MetaNetX MNXR74185

2. (5-Glutamyl)-peptide:amino-acid 5-glutamyltransferase, EC 2.3.2.2
   L-3-Cyanoalanine + L-glutamate + 2 H+ -> gamma-Glutamyl-3-aminopropiononitrile + CO2 + H2O  (cytosol)
   Genes: Aeromonas_veronii_AVNIH1__.RAST.CDS.1335
   MetaNetX MNXR79647

3. Alanyl Aminopeptidase (Cys-Gly), EC 3.4.11.1, 3.4.11.2, 3.4.11.23, 3.4.13.-, 3.4.13.18
   L-cysteinylglycine + H2O -> L-cysteine + Glycine  (cytosol)
   Genes: Aeromonas_veronii_AVNIH1__.RAST.CDS.1538 or Aeromonas_veronii_AVNIH1__.RAST.CDS.2869 or Aeromonas_veronii_AVNIH1__.RAST.CDS.373 or Aeromonas_veronii_AVNIH1__.RAST.CDS.1809 or (Aeromonas_veronii_AVNIH1__.RAST.CDS.4342 or Aeromonas_veronii_AVNIH1__.RAST.CDS.4343) or Aeromonas_veronii_AVNIH1__.RAST.CDS.4260
   Rhea 28786; KEGG R00899; MetaNetX MNXR95828

4. Gamma-Glutamylcysteine Synthetase, EC 6.3.2.2
   ATP + L-cysteine + L-glutamate -> ADP + gamma-L-Glutamyl-L-cysteine + H+ + phosphate  (cytosol)
   Genes: Aeromonas_veronii_AVNIH1__.RAST.CDS.1961
   Rhea 13288; KEGG R00894; MetaNetX MNXR100074

5. Glutathione Synthetase, EC 6.3.2.3
   ATP + gamma-L-Glutamyl-L-cysteine + Glycine -> ADP + Reduced glutathione + H+ + phosphate  (cytosol)
   Genes: Aeromonas_veronii_AVNIH1__.RAST.CDS.1509
   Rhea 13560; KEGG R00497; MetaNetX MNXR100450

6. Glutathione Peroxidase, EC 1.11.1.9
   2 Reduced glutathione + Hydrogen peroxide -> Oxidized glutathione + 2 H2O  (cytosol)
   Genes: Aeromonas_veronii_AVNIH1__.RAST.CDS.688 or Aeromonas_veronii_AVNIH1__.RAST.CDS.2057
   MetaNetX MNXR2828

7. glutathione disulfide reductase, EC 1.8.1.7
   2 Reduced glutathione + NADP+ <-> Oxidized glutathione + H+ + NADPH  (cytosol)
   Genes: Aeromonas_veronii_AVNIH1__.RAST.CDS.2617
   MetaNetX MNXR2826

8. Gamma-glutamyltransferase, EC 2.3.2.2
   L-cysteinylglycine + L-glutamate -> Reduced glutathione + H2O  (cytosol)
   Genes: Aeromonas_veronii_AVNIH1__.RAST.CDS.1335
   MetaNetX MNXR31648

Genes: Aeromonas_veronii_AVNIH1__.RAST.CDS.1335, Aeromonas_veronii_AVNIH1__.RAST.CDS.1538, Aeromonas_veronii_AVNIH1__.RAST.CDS.2869, Aeromonas_veronii_AVNIH1__.RAST.CDS.373, Aeromonas_veronii_AVNIH1__.RAST.CDS.1809, Aeromonas_veronii_AVNIH1__.RAST.CDS.4342, Aeromonas_veronii_AVNIH1__.RAST.CDS.4343, Aeromonas_veronii_AVNIH1__.RAST.CDS.4260, Aeromonas_veronii_AVNIH1__.RAST.CDS.1961, Aeromonas_veronii_AVNIH1__.RAST.CDS.688, Aeromonas_veronii_AVNIH1__.RAST.CDS.2057, Aeromonas_veronii_AVNIH1__.RAST.CDS.2617, Aeromonas_veronii_AVNIH1__.RAST.CDS.1509